2763661.3 (emmamglass/ProbioticsAndWomensHealth): Tyrosine metabolism
Organism: Bianquea renquensis
10 reactions and 9 genes.
The model file names no subsystems; reactions are grouped by the subsystem or pathway that their identifiers have in BiGG, VMH, KEGG or MetaCyc, so a group may be only a fragment of its pathway.
Identifiers like mdx:BTO20_15135 are KEGG genes, often of other species, which seem to stand in for this genome's matching genes.

1. Adrenaline Oxidase (rxn21212_c), EC 1.4.3.4
   L-Adrenaline + H2O + O2 -> H2O2 + Methanamine + 3,4-Dihydroxymandelaldehyde  (cytosol)
   Genes: mdx:BTO20_15135

2. 3,4-Dihydroxyphenylglycolaldehyde Reductase (rxn38318_c), EC 1.1.1.1
   3,4-Dihydroxymandelaldehyde + NADH + H+ <-> 3,4-Dihydroxyphenylethyleneglycol + NAD  (cytosol)
   Genes: bfr:BF1290 or ccau:EG346_00710 or ttm:Tthe_0864 or btt:HD73_3744 or cpy:Cphy_3925 or sbu:SpiBuddy_2716 or rpb:RPB_1148

3. Normetanephrine Oxidase (rxn21214_c), EC 1.4.3.4
   L-Normetanephrine + H2O + O2 -> 3-Methoxy-4-hydroxyphenylglycolaldehyde + NH3 + H2O2  (cytosol)
   Genes: mdx:BTO20_15135

4. 4-(2-Aminoethyl)-1,2-benzenediol:oxygen (rxn27000_c), EC 1.4.3.21, 1.4.3.4, 1.4.3.6
   Dopamine + H2O + O2 -> Protocatechuatealdehyde + NH3 + H2O2  (cytosol)
   Genes: mdx:BTO20_15135

5. Tyramine:oxygen oxidoreductase(deaminating)(flavin-containing) (rxn01715_c), EC 1.4.3.21, 1.4.3.4, 1.4.3.6
   Tyramine + H2O + O2 -> 4-Hydroxyphenylacetaldehyde + NH3 + H2O2  (cytosol)
   Genes: mdx:BTO20_15135

6. Metanephrine Oxidase (rxn21216_c), EC 1.4.3.4
   L-Metanephrine + H2O + O2 -> H2O2 + Methanamine + 3-Methoxy-4-hydroxyphenylglycolaldehyde  (cytosol)
   Genes: mdx:BTO20_15135

7. 3-Methoxytyramine:Oxygen Oxidoreductase (Deaminating) (Copper-Containing) (rxn03342_c), EC 1.4.3.4
   3-Methoxytyramine + H2O + O2 -> 3-Methoxy-4-hydroxyphenylacetaldehyde + NH3 + H2O2  (cytosol)
   Genes: mdx:BTO20_15135

8. Noradrenaline Oxidase (rxn21211_c), EC 1.4.3.4
   Arterenol + H2O + O2 -> NH3 + H2O2 + 3,4-Dihydroxymandelaldehyde  (cytosol)
   Genes: mdx:BTO20_15135

9. rxn01203 (rxn01203_c), EC 4.1.2.-
   4-Oxobutanoate + Pyruvate <-> 2,4-Dihydroxyhept-2-enedioate  (cytosol)
   Genes: cbol:CGC65_08265

10. 4-Hydroxyphenylpyruvate:oxygen oxidoreductase (decarboxylating) (rxn00033_c), EC 1.2.3.13
   2 p-hydroxyphenylpyruvate + O2 -> 2 4-Hydroxyphenylacetate + 2 CO2  (cytosol)

Genes: bfr:BF1290, ccau:EG346_00710, ttm:Tthe_0864, btt:HD73_3744, cpy:Cphy_3925, sbu:SpiBuddy_2716, rpb:RPB_1148, mdx:BTO20_15135, cbol:CGC65_08265